A KEGG organism pathway
Organism: Alkaliphilus metalliredigens (Prokaryotes > Bacteria > Clostridia > Alkaliphilus)
Genes are placed on KEGG's reference pathway by orthology. The organism may not use every step.

Reactions
2,3-Dimethyl-5-phytylquinol <=> gamma-Tocopherol (R07502, EC 5.5.1.24). Catalysed by tocopherol cyclase: Amet_3459.
2-Methyl-6-phytylquinol <=> delta-Tocopherol (R07503, EC 5.5.1.24). Catalysed by tocopherol cyclase: Amet_3459.
6-Geranylgeranyl-2,3-dimethylbenzene-1,4-diol => gamma-Tocotrienol. gamma-Tocotrienol <=> 6-Geranylgeranyl-2,3-dimethylbenzene-1,4-diol (R10624, EC 5.5.1.24). Catalysed by tocopherol cyclase: Amet_3459.
6-Geranylgeranyl-2-methylbenzene-1,4-diol => delta-Tocotrienol. delta-Tocotrienol <=> 6-Geranylgeranyl-2-methylbenzene-1,4-diol (R10623, EC 5.5.1.24). Catalysed by tocopherol cyclase: Amet_3459.
4-Hydroxy-3-polyprenylbenzoate => 2-Polyprenylphenol. 2-Polyprenylphenol + CO2 <=> 4-Hydroxy-3-polyprenylbenzoate (R04985, EC 4.1.1.98). Catalysed by flavin prenyltransferase: Amet_4582.
Phylloquinone => Phylloquinol. Phylloquinone + NADH + H+ <=> Phylloquinol + NAD+ (R03816, EC 1.6.5.2). Catalysed by NAD(P)H dehydrogenase (quinone): Amet_3652.
Menaquinone => Menaquinol. Menaquinone + H+ + NADH <=> Menaquinol + NAD+ (R02964, EC 1.6.5.2). Catalysed by NAD(P)H dehydrogenase (quinone): Amet_3652.

The pathway described above: Ubiquinone and other terpenoid-quinone biosynthesis - Alkaliphilus metalliredigens
KEGG pathway amt00130
Class: Metabolism > Metabolism of cofactors and vitamins
